Glycerol degradation via glycerol kinase pathway in Salimicrobium flavidum

Class: Polyol metabolism. Proteins placed by automatic annotation (unreviewed entries).

Sub-pathway: sn-glycerol 3-phosphate from glycerol
Step 1 of 1: glycerol kinase (EC 2.7.1.30). Genes: glpK (SAMN05421687_102130, A0A1N7ISR1)
  glycerol + ATP = sn-glycerol 3-phosphate + ADP + H(+) [RHEA:21644]

Sub-pathway: glycerone phosphate from sn-glycerol 3-phosphate (anaerobic route)
Step 1 of 1: glycerol-3-phosphate dehydrogenase (EC 1.1.5.3). Genes: SAMN05421687_103193 (A0A1N7J1Z2)
  a quinone + sn-glycerol 3-phosphate = dihydroxyacetone phosphate + a quinol [RHEA:18977]
